Organism: Mucisphaera calidilacus Pan265, genome GCF_007748075.1 (Planctomycetota); 1 of 7 orthologous groups of one pathway present.

- DotG, Type IVB secretion/DNA transfer system protein DotG/IcmE, contains pentapeptide repeats (COG1357): Pan265_RS01150 (WP_236254541.1, 1279 aa), Pan265_RS01160 (WP_236254542.1, 738 aa), Pan265_RS03275 (WP_236254635.1, 472 aa), Pan265_RS15155 (WP_145446762.1, 808 aa)
Not found in this genome: DotC (COG6034), DotD (COG6035), DotE (COG6036), DotF (COG6037), DotH (COG6038), DotN (COG6039)

Pathway or system: Type IVB secretion/DNA transfer system.
